Photosynthesis > photophosphorylation > photosystem I > PS-I complex > component PsaE
Oryza sativa ssp. indica, MapMan bin assignment (PLAZA 5.0)

Identifier: 1.1.4.2.5
Parent bin: Photosynthesis > photophosphorylation > photosystem I > PS-I complex

Genes assigned to this bin (1):
- OsR498G0714154900.01
